Organism: Oryza punctata
Source: PlantRegMap (part 4 of 5)
Method: promoter scan with the factor's binding motif, no further support

Genes with the motif in their promoter, continued:
OPUNC05G24300, OPUNC05G24330, OPUNC05G24360, OPUNC05G24370, OPUNC05G24380, OPUNC05G24400, OPUNC05G24480, OPUNC05G24490, OPUNC05G24500, OPUNC05G24570, OPUNC05G24660, OPUNC05G24740, OPUNC05G24750, OPUNC05G24770, OPUNC05G24810, OPUNC05G24960, OPUNC05G25040, OPUNC05G25060, OPUNC05G25070, OPUNC05G25080, OPUNC05G25100, OPUNC05G25110, OPUNC05G25130, OPUNC05G25160, OPUNC05G25170,
OPUNC05G25240, OPUNC05G25250, OPUNC05G25350, OPUNC05G25460, OPUNC05G25470, OPUNC05G25500, OPUNC05G25520, OPUNC05G25580, OPUNC05G25660, OPUNC05G25700, OPUNC05G25770, OPUNC05G25790, OPUNC05G25830, OPUNC05G25840, OPUNC06G00050, OPUNC06G00070, OPUNC06G00090, OPUNC06G00110, OPUNC06G00130, OPUNC06G00160, OPUNC06G00170, OPUNC06G00210, OPUNC06G00220, OPUNC06G00230, OPUNC06G00280,
OPUNC06G00300, OPUNC06G00320, OPUNC06G00330, OPUNC06G00340, OPUNC06G00350, OPUNC06G00360, OPUNC06G00380, OPUNC06G00400, OPUNC06G00450, OPUNC06G00480, OPUNC06G00490, OPUNC06G00500, OPUNC06G00540, OPUNC06G00550, OPUNC06G00580, OPUNC06G00630, OPUNC06G00650, OPUNC06G00700, OPUNC06G00710, OPUNC06G00770, OPUNC06G00780, OPUNC06G00810, OPUNC06G00880, OPUNC06G00920, OPUNC06G00930,
OPUNC06G00970, OPUNC06G01040, OPUNC06G01060, OPUNC06G01070, OPUNC06G01090, OPUNC06G01160, OPUNC06G01230, OPUNC06G01240, OPUNC06G01250, OPUNC06G01340, OPUNC06G01410, OPUNC06G01430, OPUNC06G01470, OPUNC06G01500, OPUNC06G01510, OPUNC06G01520, OPUNC06G01590, OPUNC06G01620, OPUNC06G01650, OPUNC06G01700, OPUNC06G01710, OPUNC06G01720, OPUNC06G01780, OPUNC06G01790, OPUNC06G01820,
OPUNC06G01840, OPUNC06G01900, OPUNC06G01940, OPUNC06G01970, OPUNC06G02000, OPUNC06G02030, OPUNC06G02080, OPUNC06G02110, OPUNC06G02120, OPUNC06G02140, OPUNC06G02200, OPUNC06G02210, OPUNC06G02270, OPUNC06G02280, OPUNC06G02290, OPUNC06G02320, OPUNC06G02360, OPUNC06G02530, OPUNC06G02540, OPUNC06G02560, OPUNC06G02570, OPUNC06G02590, OPUNC06G02660, OPUNC06G02670, OPUNC06G02770,
OPUNC06G02800, OPUNC06G02860, OPUNC06G02900, OPUNC06G02940, OPUNC06G02990, OPUNC06G03040, OPUNC06G03060, OPUNC06G03090, OPUNC06G03170, OPUNC06G03180, OPUNC06G03200, OPUNC06G03270, OPUNC06G03370, OPUNC06G03380, OPUNC06G03390, OPUNC06G03400, OPUNC06G03430, OPUNC06G03440, OPUNC06G03490, OPUNC06G03500, OPUNC06G03510, OPUNC06G03630, OPUNC06G03710, OPUNC06G03730, OPUNC06G03770,
OPUNC06G03790, OPUNC06G03920, OPUNC06G03950, OPUNC06G04040, OPUNC06G04050, OPUNC06G04070, OPUNC06G04080, OPUNC06G04110, OPUNC06G04250, OPUNC06G04280, OPUNC06G04290, OPUNC06G04340, OPUNC06G04360, OPUNC06G04430, OPUNC06G04520, OPUNC06G04610, OPUNC06G04650, OPUNC06G04670, OPUNC06G04690, OPUNC06G04700, OPUNC06G04710, OPUNC06G04730, OPUNC06G04740, OPUNC06G04750, OPUNC06G04820,
OPUNC06G04870, OPUNC06G04900, OPUNC06G04920, OPUNC06G05020, OPUNC06G05030, OPUNC06G05050, OPUNC06G05080, OPUNC06G05100, OPUNC06G05140, OPUNC06G05230, OPUNC06G05250, OPUNC06G05260, OPUNC06G05280, OPUNC06G05310, OPUNC06G05350, OPUNC06G05360, OPUNC06G05400, OPUNC06G05420, OPUNC06G05560, OPUNC06G05620, OPUNC06G05640, OPUNC06G05730, OPUNC06G05740, OPUNC06G05770, OPUNC06G05810,
OPUNC06G05860, OPUNC06G05870, OPUNC06G05900, OPUNC06G05960, OPUNC06G05990, OPUNC06G06050, OPUNC06G06070, OPUNC06G06120, OPUNC06G06320, OPUNC06G06340, OPUNC06G06400, OPUNC06G06450, OPUNC06G06510, OPUNC06G06540, OPUNC06G06570, OPUNC06G06750, OPUNC06G06760, OPUNC06G06830, OPUNC06G06840, OPUNC06G06850, OPUNC06G06860, OPUNC06G06910, OPUNC06G07080, OPUNC06G07130, OPUNC06G07140,
OPUNC06G07200, OPUNC06G07290, OPUNC06G07330, OPUNC06G07450, OPUNC06G07470, OPUNC06G07530, OPUNC06G07600, OPUNC06G07640, OPUNC06G07650, OPUNC06G07660, OPUNC06G07670, OPUNC06G07710, OPUNC06G07780, OPUNC06G07790, OPUNC06G07820, OPUNC06G07830, OPUNC06G07850, OPUNC06G07890, OPUNC06G07910, OPUNC06G07930, OPUNC06G08060, OPUNC06G08070, OPUNC06G08130, OPUNC06G08220, OPUNC06G08380,
OPUNC06G08390, OPUNC06G08410, OPUNC06G08450, OPUNC06G08490, OPUNC06G08580, OPUNC06G08620, OPUNC06G08660, OPUNC06G08800, OPUNC06G08810, OPUNC06G08870, OPUNC06G08990, OPUNC06G09070, OPUNC06G09090, OPUNC06G09120, OPUNC06G09150, OPUNC06G09160, OPUNC06G09170, OPUNC06G09330, OPUNC06G09350, OPUNC06G09410, OPUNC06G09470, OPUNC06G09520, OPUNC06G09540, OPUNC06G09560, OPUNC06G09590,
OPUNC06G09630, OPUNC06G09660, OPUNC06G09670, OPUNC06G09710, OPUNC06G09820, OPUNC06G09830, OPUNC06G09890, OPUNC06G09900, OPUNC06G10020, OPUNC06G10050, OPUNC06G10210, OPUNC06G10230, OPUNC06G10260, OPUNC06G10280, OPUNC06G10290, OPUNC06G10390, OPUNC06G10440, OPUNC06G10630, OPUNC06G10640, OPUNC06G10670, OPUNC06G10690, OPUNC06G10730, OPUNC06G10760, OPUNC06G10790, OPUNC06G10800,
OPUNC06G10820, OPUNC06G10860, OPUNC06G10890, OPUNC06G10970, OPUNC06G11020, OPUNC06G11040, OPUNC06G11160, OPUNC06G11170, OPUNC06G11190, OPUNC06G11200, OPUNC06G11330, OPUNC06G11340, OPUNC06G11460, OPUNC06G11560, OPUNC06G11570, OPUNC06G11580, OPUNC06G11610, OPUNC06G11680, OPUNC06G11690, OPUNC06G11720, OPUNC06G11730, OPUNC06G11740, OPUNC06G11790, OPUNC06G11860, OPUNC06G12010,
OPUNC06G12050, OPUNC06G12070, OPUNC06G12080, OPUNC06G12090, OPUNC06G12100, OPUNC06G12110, OPUNC06G12280, OPUNC06G12310, OPUNC06G12330, OPUNC06G12400, OPUNC06G12460, OPUNC06G12490, OPUNC06G12520, OPUNC06G12530, OPUNC06G12560, OPUNC06G12570, OPUNC06G12590, OPUNC06G12640, OPUNC06G12660, OPUNC06G12740, OPUNC06G12820, OPUNC06G12950, OPUNC06G12970, OPUNC06G13010, OPUNC06G13030,
OPUNC06G13060, OPUNC06G13110, OPUNC06G13120, OPUNC06G13430, OPUNC06G13450, OPUNC06G13610, OPUNC06G13680, OPUNC06G13740, OPUNC06G13820, OPUNC06G13950, OPUNC06G13960, OPUNC06G13970, OPUNC06G13980, OPUNC06G13990, OPUNC06G14030, OPUNC06G14100, OPUNC06G14140, OPUNC06G14190, OPUNC06G14260, OPUNC06G14320, OPUNC06G14360, OPUNC06G14520, OPUNC06G14600, OPUNC06G14610, OPUNC06G14710,
OPUNC06G14770, OPUNC06G14790, OPUNC06G14800, OPUNC06G14830, OPUNC06G14880, OPUNC06G14930, OPUNC06G14970, OPUNC06G15170, OPUNC06G15240, OPUNC06G15330, OPUNC06G15440, OPUNC06G15470, OPUNC06G15490, OPUNC06G15760, OPUNC06G15820, OPUNC06G15880, OPUNC06G15910, OPUNC06G15920, OPUNC06G15960, OPUNC06G15990, OPUNC06G16080, OPUNC06G16090, OPUNC06G16150, OPUNC06G16170, OPUNC06G16180,
OPUNC06G16230, OPUNC06G16330, OPUNC06G16380, OPUNC06G16500, OPUNC06G16580, OPUNC06G16600, OPUNC06G16610, OPUNC06G16660, OPUNC06G16690, OPUNC06G16740, OPUNC06G16860, OPUNC06G16940, OPUNC06G16950, OPUNC06G16980, OPUNC06G17060, OPUNC06G17110, OPUNC06G17180, OPUNC06G17220, OPUNC06G17260, OPUNC06G17290, OPUNC06G17300, OPUNC06G17310, OPUNC06G17350, OPUNC06G17360, OPUNC06G17390,
OPUNC06G17430, OPUNC06G17460, OPUNC06G17590, OPUNC06G17670, OPUNC06G17790, OPUNC06G17800, OPUNC06G17840, OPUNC06G17880, OPUNC06G17930, OPUNC06G17950, OPUNC06G17960, OPUNC06G18060, OPUNC06G18070, OPUNC06G18150, OPUNC06G18160, OPUNC06G18190, OPUNC06G18240, OPUNC06G18260, OPUNC06G18270, OPUNC06G18360, OPUNC06G18390, OPUNC06G18400, OPUNC06G18420, OPUNC06G18470, OPUNC06G18510,
OPUNC06G18540, OPUNC06G18560, OPUNC06G18630, OPUNC06G18660, OPUNC06G18680, OPUNC06G18730, OPUNC06G18750, OPUNC06G18760, OPUNC06G18790, OPUNC06G18800, OPUNC06G18810, OPUNC06G18840, OPUNC06G18850, OPUNC06G18940, OPUNC06G18960, OPUNC06G18990, OPUNC06G19030, OPUNC06G19090, OPUNC06G19100, OPUNC06G19160, OPUNC06G19190, OPUNC06G19200, OPUNC06G19210, OPUNC06G19220, OPUNC06G19230,
OPUNC06G19300, OPUNC06G19320, OPUNC06G19360, OPUNC06G19430, OPUNC06G19460, OPUNC06G19510, OPUNC06G19710, OPUNC06G19760, OPUNC06G19780, OPUNC06G19840, OPUNC06G19900, OPUNC06G19930, OPUNC06G19950, OPUNC06G19970, OPUNC06G20000, OPUNC06G20010, OPUNC06G20040, OPUNC06G20080, OPUNC06G20150, OPUNC06G20170, OPUNC06G20210, OPUNC06G20220, OPUNC06G20250, OPUNC06G20310, OPUNC06G20340,
OPUNC06G20350, OPUNC06G20360, OPUNC06G20560, OPUNC06G20600, OPUNC06G20610, OPUNC06G20630, OPUNC06G20680, OPUNC06G20710, OPUNC06G20720, OPUNC06G20740, OPUNC06G20780, OPUNC06G20790, OPUNC06G20800, OPUNC06G20830, OPUNC06G20860, OPUNC06G20890, OPUNC06G20900, OPUNC06G20930, OPUNC06G21080, OPUNC06G21090, OPUNC06G21100, OPUNC06G21120, OPUNC06G21170, OPUNC06G21250, OPUNC06G21270,
OPUNC06G21310, OPUNC06G21320, OPUNC06G21360, OPUNC06G21540, OPUNC06G21550, OPUNC06G21570, OPUNC06G21670, OPUNC06G21680, OPUNC06G21690, OPUNC06G21740, OPUNC06G21780, OPUNC06G21800, OPUNC06G21810, OPUNC06G21840, OPUNC06G21860, OPUNC06G21970, OPUNC06G21990, OPUNC06G22000, OPUNC06G22030, OPUNC06G22040, OPUNC06G22050, OPUNC06G22070, OPUNC06G22160, OPUNC06G22170, OPUNC06G22280,
OPUNC06G22320, OPUNC06G22340, OPUNC06G22400, OPUNC06G22520, OPUNC06G22560, OPUNC06G22600, OPUNC06G22610, OPUNC06G22660, OPUNC06G22680, OPUNC06G22740, OPUNC06G22750, OPUNC06G22760, OPUNC06G22830, OPUNC06G22880, OPUNC06G22910, OPUNC06G22970, OPUNC06G22980, OPUNC06G23090, OPUNC06G23100, OPUNC06G23140, OPUNC06G23160, OPUNC06G23180, OPUNC06G23220, OPUNC06G23230, OPUNC06G23260,
OPUNC06G23400, OPUNC06G23500, OPUNC06G23560, OPUNC06G23580, OPUNC06G23690, OPUNC06G23720, OPUNC06G23730, OPUNC06G23740, OPUNC06G23790, OPUNC06G23890, OPUNC06G23900, OPUNC06G23910, OPUNC06G23940, OPUNC06G23980, OPUNC06G23990, OPUNC06G24050, OPUNC06G24070, OPUNC06G24090, OPUNC06G24400, OPUNC06G24450, OPUNC06G24480, OPUNC06G24490, OPUNC06G24510, OPUNC06G24520, OPUNC06G24550,
OPUNC06G24560, OPUNC06G24580, OPUNC06G24650, OPUNC06G24690, OPUNC06G24790, OPUNC06G24810, OPUNC06G24910, OPUNC06G24920, OPUNC06G24930, OPUNC06G24940, OPUNC06G24960, OPUNC06G24980, OPUNC06G25030, OPUNC06G25080, OPUNC06G25090, OPUNC06G25100, OPUNC06G25130, OPUNC06G25140, OPUNC06G25180, OPUNC06G25190, OPUNC06G25260, OPUNC06G25280, OPUNC06G25290, OPUNC06G25330, OPUNC06G25410,
OPUNC06G25460, OPUNC06G25530, OPUNC06G25560, OPUNC06G25570, OPUNC06G25580, OPUNC06G25610, OPUNC06G25650, OPUNC06G25690, OPUNC06G25700, OPUNC06G25750, OPUNC06G25820, OPUNC06G25890, OPUNC06G25900, OPUNC06G25920, OPUNC07G00040, OPUNC07G00070, OPUNC07G00080, OPUNC07G00090, OPUNC07G00100, OPUNC07G00130, OPUNC07G00200, OPUNC07G00380, OPUNC07G00410, OPUNC07G00430, OPUNC07G00460,
OPUNC07G00530, OPUNC07G00540, OPUNC07G00550, OPUNC07G00560, OPUNC07G00570, OPUNC07G00590, OPUNC07G00610, OPUNC07G00680, OPUNC07G00710, OPUNC07G00730, OPUNC07G00740, OPUNC07G00780, OPUNC07G00940, OPUNC07G00960, OPUNC07G00980, OPUNC07G00990, OPUNC07G01000, OPUNC07G01010, OPUNC07G01040, OPUNC07G01070, OPUNC07G01160, OPUNC07G01250, OPUNC07G01270, OPUNC07G01300, OPUNC07G01340,
OPUNC07G01380, OPUNC07G01400, OPUNC07G01420, OPUNC07G01470, OPUNC07G01520, OPUNC07G01560, OPUNC07G01600, OPUNC07G01610, OPUNC07G01640, OPUNC07G01670, OPUNC07G01680, OPUNC07G01700, OPUNC07G01740, OPUNC07G01750, OPUNC07G01940, OPUNC07G01980, OPUNC07G02010, OPUNC07G02020, OPUNC07G02030, OPUNC07G02040, OPUNC07G02050, OPUNC07G02100, OPUNC07G02220, OPUNC07G02290, OPUNC07G02330,
OPUNC07G02400, OPUNC07G02410, OPUNC07G02480, OPUNC07G02490, OPUNC07G02500, OPUNC07G02540, OPUNC07G02560, OPUNC07G02620, OPUNC07G02640, OPUNC07G02650, OPUNC07G02660, OPUNC07G02670, OPUNC07G02710, OPUNC07G02720, OPUNC07G02770, OPUNC07G02790, OPUNC07G02810, OPUNC07G02980, OPUNC07G03020, OPUNC07G03030, OPUNC07G03070, OPUNC07G03160, OPUNC07G03170, OPUNC07G03370, OPUNC07G03470,
OPUNC07G03490, OPUNC07G03500, OPUNC07G03570, OPUNC07G03640, OPUNC07G03690, OPUNC07G03710, OPUNC07G03760, OPUNC07G03830, OPUNC07G03860, OPUNC07G03910, OPUNC07G03960, OPUNC07G04040, OPUNC07G04060, OPUNC07G04080, OPUNC07G04120, OPUNC07G04140, OPUNC07G04230, OPUNC07G04260, OPUNC07G04280, OPUNC07G04300, OPUNC07G04490, OPUNC07G04500, OPUNC07G04530, OPUNC07G04540, OPUNC07G04620,
OPUNC07G04630, OPUNC07G04640, OPUNC07G04660, OPUNC07G04680, OPUNC07G04690, OPUNC07G04730, OPUNC07G04740, OPUNC07G04770, OPUNC07G04800, OPUNC07G04810, OPUNC07G04840, OPUNC07G04860, OPUNC07G04890, OPUNC07G05010, OPUNC07G05020, OPUNC07G05070, OPUNC07G05150, OPUNC07G05200, OPUNC07G05290, OPUNC07G05360, OPUNC07G05400, OPUNC07G05410, OPUNC07G05420, OPUNC07G05450, OPUNC07G05490,
OPUNC07G05530, OPUNC07G05560, OPUNC07G05630, OPUNC07G05640, OPUNC07G05720, OPUNC07G05770, OPUNC07G05880, OPUNC07G05890, OPUNC07G05910, OPUNC07G05920, OPUNC07G05950, OPUNC07G05970, OPUNC07G06080, OPUNC07G06120, OPUNC07G06160, OPUNC07G06180, OPUNC07G06190, OPUNC07G06240, OPUNC07G06270, OPUNC07G06330, OPUNC07G06400, OPUNC07G06430, OPUNC07G06450, OPUNC07G06490, OPUNC07G06630,
OPUNC07G06690, OPUNC07G06730, OPUNC07G06760, OPUNC07G06830, OPUNC07G06840, OPUNC07G06860, OPUNC07G06900, OPUNC07G06920, OPUNC07G06940, OPUNC07G06950, OPUNC07G06990, OPUNC07G07000, OPUNC07G07020, OPUNC07G07090, OPUNC07G07100, OPUNC07G07170, OPUNC07G07200, OPUNC07G07260, OPUNC07G07270, OPUNC07G07290, OPUNC07G07360, OPUNC07G07400, OPUNC07G07420, OPUNC07G07430, OPUNC07G07450,
OPUNC07G07480, OPUNC07G07540, OPUNC07G07720, OPUNC07G07750, OPUNC07G07790, OPUNC07G07840, OPUNC07G07850, OPUNC07G07860, OPUNC07G07870, OPUNC07G07890, OPUNC07G07950, OPUNC07G08200, OPUNC07G08230, OPUNC07G08250, OPUNC07G08290, OPUNC07G08360, OPUNC07G08410, OPUNC07G08420, OPUNC07G08450, OPUNC07G08480, OPUNC07G08490, OPUNC07G08500, OPUNC07G08520, OPUNC07G08570, OPUNC07G08580,
OPUNC07G08590, OPUNC07G08640, OPUNC07G08650, OPUNC07G08730, OPUNC07G08790, OPUNC07G08830, OPUNC07G08850, OPUNC07G08860, OPUNC07G08870, OPUNC07G08910, OPUNC07G08920, OPUNC07G08930, OPUNC07G08940, OPUNC07G08950, OPUNC07G09040, OPUNC07G09080, OPUNC07G09120, OPUNC07G09150, OPUNC07G09160, OPUNC07G09210, OPUNC07G09230, OPUNC07G09250, OPUNC07G09260, OPUNC07G09290, OPUNC07G09400,
OPUNC07G09480, OPUNC07G09550, OPUNC07G09560, OPUNC07G09700, OPUNC07G09820, OPUNC07G09930, OPUNC07G09960, OPUNC07G10010, OPUNC07G10070, OPUNC07G10090, OPUNC07G10160, OPUNC07G10170, OPUNC07G10350, OPUNC07G10460, OPUNC07G10510, OPUNC07G10520, OPUNC07G10540, OPUNC07G10570, OPUNC07G10580, OPUNC07G10640, OPUNC07G10740, OPUNC07G10780, OPUNC07G10840, OPUNC07G10940, OPUNC07G10970,
OPUNC07G11020, OPUNC07G11050, OPUNC07G11060, OPUNC07G11070, OPUNC07G11110, OPUNC07G11170, OPUNC07G11180, OPUNC07G11200, OPUNC07G11230, OPUNC07G11280, OPUNC07G11300, OPUNC07G11340, OPUNC07G11350, OPUNC07G11420, OPUNC07G11490, OPUNC07G11550, OPUNC07G11560, OPUNC07G11710, OPUNC07G11760, OPUNC07G11800, OPUNC07G11820, OPUNC07G11840, OPUNC07G11860, OPUNC07G11870, OPUNC07G11880,
OPUNC07G11940, OPUNC07G11960, OPUNC07G11970, OPUNC07G11980, OPUNC07G12020, OPUNC07G12060, OPUNC07G12070, OPUNC07G12080, OPUNC07G12120, OPUNC07G12130, OPUNC07G12140, OPUNC07G12180, OPUNC07G12200, OPUNC07G12210, OPUNC07G12320, OPUNC07G12340, OPUNC07G12350, OPUNC07G12360, OPUNC07G12390, OPUNC07G12400, OPUNC07G12450, OPUNC07G12470, OPUNC07G12480, OPUNC07G12510, OPUNC07G12520,
OPUNC07G12530, OPUNC07G12540, OPUNC07G12560, OPUNC07G12600, OPUNC07G12620, OPUNC07G12640, OPUNC07G12670, OPUNC07G12690, OPUNC07G12710, OPUNC07G12750, OPUNC07G12780, OPUNC07G12790, OPUNC07G12800, OPUNC07G12810, OPUNC07G12820, OPUNC07G12850, OPUNC07G12900, OPUNC07G12920, OPUNC07G12940, OPUNC07G12950, OPUNC07G12980, OPUNC07G13190, OPUNC07G13210, OPUNC07G13220, OPUNC07G13320,
OPUNC07G13370, OPUNC07G13490, OPUNC07G13630, OPUNC07G13650, OPUNC07G13660, OPUNC07G13680, OPUNC07G13710, OPUNC07G13720, OPUNC07G13750, OPUNC07G13760, OPUNC07G13770, OPUNC07G13800, OPUNC07G13880, OPUNC07G13910, OPUNC07G13970, OPUNC07G14000, OPUNC07G14030, OPUNC07G14120, OPUNC07G14200, OPUNC07G14240, OPUNC07G14290, OPUNC07G14300, OPUNC07G14380, OPUNC07G14400, OPUNC07G14460,
OPUNC07G14520, OPUNC07G14540, OPUNC07G14550, OPUNC07G14560, OPUNC07G14590, OPUNC07G14660, OPUNC07G14690, OPUNC07G14730, OPUNC07G14740, OPUNC07G14870, OPUNC07G14890, OPUNC07G14900, OPUNC07G14950, OPUNC07G15010, OPUNC07G15020, OPUNC07G15030, OPUNC07G15050, OPUNC07G15070, OPUNC07G15190, OPUNC07G15200, OPUNC07G15210, OPUNC07G15250, OPUNC07G15260, OPUNC07G15310, OPUNC07G15320,
OPUNC07G15360, OPUNC07G15380, OPUNC07G15410, OPUNC07G15420, OPUNC07G15440, OPUNC07G15480, OPUNC07G15590, OPUNC07G15670, OPUNC07G15680, OPUNC07G15710, OPUNC07G15760, OPUNC07G15900, OPUNC07G15910, OPUNC07G15930, OPUNC07G15960, OPUNC07G16030, OPUNC07G16080, OPUNC07G16090, OPUNC07G16120, OPUNC07G16200, OPUNC07G16230, OPUNC07G16250, OPUNC07G16320, OPUNC07G16370, OPUNC07G16390,
OPUNC07G16400, OPUNC07G16410, OPUNC07G16420, OPUNC07G16430, OPUNC07G16530, OPUNC07G16540, OPUNC07G16640, OPUNC07G16680, OPUNC07G16690, OPUNC07G16730, OPUNC07G16740, OPUNC07G16770, OPUNC07G16810, OPUNC07G16910, OPUNC07G16940, OPUNC07G16970, OPUNC07G17040, OPUNC07G17150, OPUNC07G17200, OPUNC07G17210, OPUNC07G17220, OPUNC07G17250, OPUNC07G17310, OPUNC07G17470, OPUNC07G17630,
OPUNC07G17670, OPUNC07G17680, OPUNC07G17690, OPUNC07G17730, OPUNC07G17820, OPUNC07G17830, OPUNC07G17950, OPUNC07G17960, OPUNC07G17980, OPUNC07G18010, OPUNC07G18030, OPUNC07G18040, OPUNC07G18060, OPUNC07G18080, OPUNC07G18100, OPUNC07G18150, OPUNC07G18160, OPUNC07G18170, OPUNC07G18240, OPUNC07G18280, OPUNC07G18310, OPUNC07G18330, OPUNC07G18470, OPUNC07G18490, OPUNC07G18530,
OPUNC07G18580, OPUNC07G18620, OPUNC07G18670, OPUNC07G18690, OPUNC07G18720, OPUNC07G18750, OPUNC07G18770, OPUNC07G18870, OPUNC07G19000, OPUNC07G19010, OPUNC07G19020, OPUNC07G19050, OPUNC07G19060, OPUNC07G19100, OPUNC07G19120, OPUNC07G19160, OPUNC07G19280, OPUNC07G19320, OPUNC07G19350, OPUNC07G19500, OPUNC07G19530, OPUNC07G19620, OPUNC07G19630, OPUNC07G19640, OPUNC07G19690,
OPUNC07G19720, OPUNC07G19830, OPUNC07G19840, OPUNC07G19970, OPUNC07G19980, OPUNC07G19990, OPUNC07G20030, OPUNC07G20080, OPUNC07G20090, OPUNC07G20100, OPUNC07G20110, OPUNC07G20240, OPUNC07G20250, OPUNC07G20260, OPUNC07G20350, OPUNC07G20460, OPUNC07G20480, OPUNC07G20490, OPUNC07G20530, OPUNC07G20560, OPUNC07G20580, OPUNC07G20600, OPUNC07G20610, OPUNC07G20660, OPUNC07G20690,
OPUNC07G20730, OPUNC07G20750, OPUNC07G20800, OPUNC07G20830, OPUNC07G20980, OPUNC07G20990, OPUNC07G21010, OPUNC07G21030, OPUNC07G21080, OPUNC07G21110, OPUNC07G21120, OPUNC07G21180, OPUNC07G21210, OPUNC07G21220, OPUNC07G21240, OPUNC07G21270, OPUNC07G21330, OPUNC07G21340, OPUNC07G21380, OPUNC07G21440, OPUNC07G21450, OPUNC07G21500, OPUNC07G21570, OPUNC07G21580, OPUNC07G21620,
OPUNC07G21650, OPUNC07G21670, OPUNC07G21700, OPUNC07G21730, OPUNC07G21770, OPUNC07G21780, OPUNC07G21790, OPUNC07G21800, OPUNC07G21820, OPUNC07G21830, OPUNC07G21870, OPUNC07G21920, OPUNC07G21940, OPUNC07G21960, OPUNC07G21980, OPUNC07G21990, OPUNC07G22040, OPUNC07G22060, OPUNC07G22090, OPUNC07G22110, OPUNC07G22130, OPUNC07G22150, OPUNC07G22200, OPUNC07G22230, OPUNC07G22240,
OPUNC07G22250, OPUNC07G22260, OPUNC07G22280, OPUNC07G22290, OPUNC07G22300, OPUNC07G22320, OPUNC07G22340, OPUNC07G22560, OPUNC07G22610, OPUNC07G22620, OPUNC07G22740, OPUNC07G22790, OPUNC07G22920, OPUNC07G22950, OPUNC07G23040, OPUNC07G23150, OPUNC07G23190, OPUNC07G23220, OPUNC07G23240, OPUNC07G23280, OPUNC07G23330, OPUNC07G23340, OPUNC07G23430, OPUNC07G23480, OPUNC07G23490,
OPUNC07G23510, OPUNC07G23520, OPUNC07G23590, OPUNC07G23600, OPUNC07G23690, OPUNC07G23700, OPUNC07G23710, OPUNC07G23750, OPUNC07G23760, OPUNC07G23800, OPUNC07G23830, OPUNC07G23860, OPUNC07G23950, OPUNC07G23970, OPUNC07G24010, OPUNC07G24030, OPUNC07G24070, OPUNC07G24100, OPUNC07G24120, OPUNC07G24190, OPUNC07G24270, OPUNC07G24290, OPUNC07G24300, OPUNC07G24330, OPUNC07G24350,
OPUNC07G24410, OPUNC07G24430, OPUNC07G24510, OPUNC07G24540, OPUNC07G24550, OPUNC07G24560, OPUNC07G24660, OPUNC07G24680, OPUNC07G24730, OPUNC07G24740, OPUNC07G24820, OPUNC07G24850, OPUNC07G24870, OPUNC07G24880, OPUNC07G24960, OPUNC07G25000, OPUNC07G25080, OPUNC07G25120, OPUNC07G25180, OPUNC07G25210, OPUNC07G25230, OPUNC07G25240, OPUNC07G25320, OPUNC07G25370, OPUNC07G25390,
OPUNC07G25410, OPUNC07G25450, OPUNC07G25460, OPUNC07G25480, OPUNC07G25490, OPUNC07G25500, OPUNC07G25510, OPUNC07G25560, OPUNC07G25580, OPUNC07G25620, OPUNC07G25660, OPUNC07G25670, OPUNC07G25720, OPUNC07G25750, OPUNC07G25790, OPUNC07G25830, OPUNC07G25870, OPUNC07G25880, OPUNC07G25890, OPUNC08G00090, OPUNC08G00100, OPUNC08G00110, OPUNC08G00210, OPUNC08G00240, OPUNC08G00300,
OPUNC08G00320, OPUNC08G00330, OPUNC08G00340, OPUNC08G00400, OPUNC08G00410, OPUNC08G00440, OPUNC08G00480, OPUNC08G00580, OPUNC08G00590, OPUNC08G00610, OPUNC08G00630, OPUNC08G00640, OPUNC08G00650, OPUNC08G00660, OPUNC08G00690, OPUNC08G00700, OPUNC08G00720, OPUNC08G00780, OPUNC08G00810, OPUNC08G00890, OPUNC08G00910, OPUNC08G00960, OPUNC08G01010, OPUNC08G01050, OPUNC08G01060,
OPUNC08G01070, OPUNC08G01120, OPUNC08G01180, OPUNC08G01200, OPUNC08G01230, OPUNC08G01290, OPUNC08G01330, OPUNC08G01360, OPUNC08G01420, OPUNC08G01440, OPUNC08G01460, OPUNC08G01530, OPUNC08G01580, OPUNC08G01610, OPUNC08G01650, OPUNC08G01780, OPUNC08G01830, OPUNC08G01860, OPUNC08G01880, OPUNC08G01900, OPUNC08G01920, OPUNC08G01950, OPUNC08G01960, OPUNC08G02010, OPUNC08G02100,
OPUNC08G02110, OPUNC08G02140, OPUNC08G02220, OPUNC08G02270, OPUNC08G02280, OPUNC08G02330, OPUNC08G02350, OPUNC08G02370, OPUNC08G02400, OPUNC08G02410, OPUNC08G02470, OPUNC08G02500, OPUNC08G02510, OPUNC08G02520, OPUNC08G02570, OPUNC08G02600, OPUNC08G02700, OPUNC08G02800, OPUNC08G02820, OPUNC08G02830, OPUNC08G02860, OPUNC08G02870, OPUNC08G02880, OPUNC08G02910, OPUNC08G03010,
OPUNC08G03020, OPUNC08G03030, OPUNC08G03070, OPUNC08G03080, OPUNC08G03190, OPUNC08G03230, OPUNC08G03240, OPUNC08G03260, OPUNC08G03270, OPUNC08G03300, OPUNC08G03350, OPUNC08G03390, OPUNC08G03530, OPUNC08G03540, OPUNC08G03580, OPUNC08G03620, OPUNC08G03670, OPUNC08G03680, OPUNC08G03690, OPUNC08G03700, OPUNC08G03710, OPUNC08G03720, OPUNC08G03810, OPUNC08G03820, OPUNC08G03920,
OPUNC08G03940, OPUNC08G03960, OPUNC08G03990, OPUNC08G04020, OPUNC08G04070, OPUNC08G04290, OPUNC08G04320, OPUNC08G04380, OPUNC08G04410, OPUNC08G04450, OPUNC08G04550, OPUNC08G04610, OPUNC08G04690, OPUNC08G04710, OPUNC08G04750, OPUNC08G04760, OPUNC08G04810, OPUNC08G04870, OPUNC08G04890, OPUNC08G04930, OPUNC08G04950, OPUNC08G04980, OPUNC08G05090, OPUNC08G05150, OPUNC08G05200,
OPUNC08G05280, OPUNC08G05300, OPUNC08G05480, OPUNC08G05510, OPUNC08G05760, OPUNC08G05770, OPUNC08G05880, OPUNC08G06030, OPUNC08G06060, OPUNC08G06140, OPUNC08G06150, OPUNC08G06200, OPUNC08G06220, OPUNC08G06240, OPUNC08G06290, OPUNC08G06360, OPUNC08G06380, OPUNC08G06440, OPUNC08G06490, OPUNC08G06510, OPUNC08G06520, OPUNC08G06540, OPUNC08G06590, OPUNC08G06690, OPUNC08G06740,
OPUNC08G06780, OPUNC08G06820, OPUNC08G06840, OPUNC08G06860, OPUNC08G06870, OPUNC08G06910, OPUNC08G06920, OPUNC08G06940, OPUNC08G06960, OPUNC08G07010, OPUNC08G07030, OPUNC08G07130, OPUNC08G07180, OPUNC08G07210, OPUNC08G07220, OPUNC08G07240, OPUNC08G07250, OPUNC08G07270, OPUNC08G07300, OPUNC08G07360, OPUNC08G07410, OPUNC08G07430, OPUNC08G07470, OPUNC08G07530, OPUNC08G07570,
OPUNC08G07590, OPUNC08G07640, OPUNC08G07660, OPUNC08G07680, OPUNC08G07770, OPUNC08G07810, OPUNC08G07870, OPUNC08G07900, OPUNC08G07930, OPUNC08G07990, OPUNC08G08040, OPUNC08G08050, OPUNC08G08060, OPUNC08G08110, OPUNC08G08300, OPUNC08G08310, OPUNC08G08320, OPUNC08G08330, OPUNC08G08370, OPUNC08G08410, OPUNC08G08430, OPUNC08G08470, OPUNC08G08520, OPUNC08G08530, OPUNC08G08550,
OPUNC08G08580, OPUNC08G08600, OPUNC08G08650, OPUNC08G08710, OPUNC08G08750, OPUNC08G08760, OPUNC08G08820, OPUNC08G08830, OPUNC08G08970, OPUNC08G09050, OPUNC08G09060, OPUNC08G09090, OPUNC08G09100, OPUNC08G09130, OPUNC08G09160, OPUNC08G09170, OPUNC08G09190, OPUNC08G09290, OPUNC08G09340, OPUNC08G09460, OPUNC08G09470, OPUNC08G09630, OPUNC08G09670, OPUNC08G09760, OPUNC08G09770,
OPUNC08G09780, OPUNC08G09810, OPUNC08G09960, OPUNC08G09980, OPUNC08G10000, OPUNC08G10010, OPUNC08G10100, OPUNC08G10120, OPUNC08G10280, OPUNC08G10350, OPUNC08G10360, OPUNC08G10540, OPUNC08G10580, OPUNC08G10650, OPUNC08G10720, OPUNC08G10730, OPUNC08G10740, OPUNC08G10900, OPUNC08G10940, OPUNC08G11080, OPUNC08G11090, OPUNC08G11140, OPUNC08G11160, OPUNC08G11170, OPUNC08G11210,
OPUNC08G11290, OPUNC08G11330, OPUNC08G11340, OPUNC08G11400, OPUNC08G11410, OPUNC08G11580, OPUNC08G11600, OPUNC08G11620, OPUNC08G11630, OPUNC08G11660, OPUNC08G11670, OPUNC08G11910, OPUNC08G11980, OPUNC08G11990, OPUNC08G12010, OPUNC08G12080, OPUNC08G12150, OPUNC08G12270, OPUNC08G12290, OPUNC08G12540, OPUNC08G12700, OPUNC08G12720, OPUNC08G12760, OPUNC08G12770, OPUNC08G12780,
OPUNC08G12820, OPUNC08G12900, OPUNC08G12930, OPUNC08G12950, OPUNC08G13020, OPUNC08G13100, OPUNC08G13130, OPUNC08G13150, OPUNC08G13170, OPUNC08G13200, OPUNC08G13210, OPUNC08G13220, OPUNC08G13300, OPUNC08G13320, OPUNC08G13450, OPUNC08G13460, OPUNC08G13470, OPUNC08G13480, OPUNC08G13510, OPUNC08G13520, OPUNC08G13530, OPUNC08G13550, OPUNC08G13560, OPUNC08G13680, OPUNC08G13730,
OPUNC08G13750, OPUNC08G13780, OPUNC08G13790, OPUNC08G13860, OPUNC08G13950, OPUNC08G13970, OPUNC08G14030, OPUNC08G14050, OPUNC08G14080, OPUNC08G14150, OPUNC08G14160, OPUNC08G14370, OPUNC08G14380, OPUNC08G14430, OPUNC08G14450, OPUNC08G14470, OPUNC08G14550, OPUNC08G14630, OPUNC08G14650, OPUNC08G14660, OPUNC08G14810, OPUNC08G14890, OPUNC08G14900, OPUNC08G14920, OPUNC08G14940,
OPUNC08G14990, OPUNC08G15030, OPUNC08G15040, OPUNC08G15080, OPUNC08G15190, OPUNC08G15230, OPUNC08G15270, OPUNC08G15320, OPUNC08G15380, OPUNC08G15410, OPUNC08G15430, OPUNC08G15490, OPUNC08G15500, OPUNC08G15520, OPUNC08G15820, OPUNC08G15880, OPUNC08G15910, OPUNC08G15970, OPUNC08G16090, OPUNC08G16130, OPUNC08G16150, OPUNC08G16180, OPUNC08G16230, OPUNC08G16240, OPUNC08G16250,
OPUNC08G16260, OPUNC08G16270, OPUNC08G16290, OPUNC08G16330, OPUNC08G16340, OPUNC08G16350, OPUNC08G16380, OPUNC08G16580, OPUNC08G16590, OPUNC08G16600, OPUNC08G16610, OPUNC08G16620, OPUNC08G16690, OPUNC08G16800, OPUNC08G16820, OPUNC08G16840, OPUNC08G16880, OPUNC08G16940, OPUNC08G16970, OPUNC08G16990, OPUNC08G17020, OPUNC08G17120, OPUNC08G17210, OPUNC08G17240, OPUNC08G17250,
OPUNC08G17260, OPUNC08G17280, OPUNC08G17320, OPUNC08G17330, OPUNC08G17340, OPUNC08G17370, OPUNC08G17380, OPUNC08G17390, OPUNC08G17410, OPUNC08G17430, OPUNC08G17440, OPUNC08G17450, OPUNC08G17460, OPUNC08G17480, OPUNC08G17490, OPUNC08G17510, OPUNC08G17580, OPUNC08G17590, OPUNC08G17620, OPUNC08G17640, OPUNC08G17670, OPUNC08G17710, OPUNC08G17850, OPUNC08G17860, OPUNC08G17930,
OPUNC08G17950, OPUNC08G17960, OPUNC08G17990, OPUNC08G18010, OPUNC08G18040, OPUNC08G18060, OPUNC08G18110, OPUNC08G18140, OPUNC08G18170, OPUNC08G18210, OPUNC08G18240, OPUNC08G18260, OPUNC08G18320, OPUNC08G18360, OPUNC08G18420, OPUNC08G18460, OPUNC08G18490, OPUNC08G18510, OPUNC08G18540, OPUNC08G18640, OPUNC08G18670, OPUNC08G18690, OPUNC08G18700, OPUNC08G18720, OPUNC08G18760,
OPUNC08G18810, OPUNC08G18830, OPUNC08G18850, OPUNC08G18900, OPUNC08G18920, OPUNC08G18940, OPUNC08G18970, OPUNC08G19010, OPUNC08G19020, OPUNC08G19030, OPUNC08G19070, OPUNC08G19080, OPUNC08G19110, OPUNC08G19150, OPUNC08G19190, OPUNC08G19240, OPUNC08G19250, OPUNC08G19260, OPUNC08G19340, OPUNC08G19360, OPUNC08G19380, OPUNC08G19400, OPUNC08G19410, OPUNC08G19450, OPUNC08G19530,
OPUNC08G19550, OPUNC08G19570, OPUNC08G19610, OPUNC08G19620, OPUNC08G19640, OPUNC08G19680, OPUNC08G19740, OPUNC08G19750, OPUNC08G19770, OPUNC08G19820, OPUNC08G19830, OPUNC08G19930, OPUNC08G19950, OPUNC08G19960, OPUNC08G20030, OPUNC08G20050, OPUNC08G20120, OPUNC08G20150, OPUNC08G20330, OPUNC08G20340, OPUNC08G20360, OPUNC08G20380, OPUNC08G20410, OPUNC08G20490, OPUNC08G20530,
OPUNC08G20540, OPUNC08G20550, OPUNC08G20600, OPUNC08G20620, OPUNC08G20640, OPUNC08G20650, OPUNC08G20720, OPUNC08G20730, OPUNC08G20740, OPUNC08G20750, OPUNC08G20760, OPUNC08G20830, OPUNC08G20870, OPUNC08G20890, OPUNC08G20900, OPUNC08G20930, OPUNC08G20960, OPUNC08G21000, OPUNC08G21090, OPUNC08G21120, OPUNC08G21130, OPUNC08G21190, OPUNC08G21210, OPUNC08G21220, OPUNC08G21360,
OPUNC08G21400, OPUNC08G21410, OPUNC08G21480, OPUNC08G21500, OPUNC08G21520, OPUNC08G21530, OPUNC08G21540, OPUNC08G21570, OPUNC08G21600, OPUNC08G21610, OPUNC08G21620, OPUNC08G21650, OPUNC08G21730, OPUNC08G21740, OPUNC08G21800, OPUNC08G21810, OPUNC08G21830, OPUNC08G21870, OPUNC08G21880, OPUNC08G21970, OPUNC08G22020, OPUNC09G00030, OPUNC09G00080, OPUNC09G00090, OPUNC09G00120,
OPUNC09G00140, OPUNC09G00150, OPUNC09G00220, OPUNC09G00230, OPUNC09G00240, OPUNC09G00280, OPUNC09G00300, OPUNC09G00320, OPUNC09G00350, OPUNC09G00360, OPUNC09G00400, OPUNC09G00430, OPUNC09G00450, OPUNC09G00460, OPUNC09G00540, OPUNC09G00620, OPUNC09G00680, OPUNC09G00710, OPUNC09G00740, OPUNC09G00790, OPUNC09G00810, OPUNC09G01020, OPUNC09G01030, OPUNC09G01040, OPUNC09G01120

Regulon: OPUNC05G00830 targets
